L-arginine biosynthesis in Thalassovita taeanensis

Class: Amino-acid biosynthesis. Proteins placed by automatic annotation (unreviewed entries).

Sub-pathway: N(2)-acetyl-L-ornithine from L-glutamate
Step 1 of 4: amino-acid N-acetyltransferase (EC 2.3.1.1); glutamate N-acetyltransferase (EC 2.3.1.35). Genes: argJ (SAMN04488092_11587, A0A1H9JMK1)
  L-glutamate + acetyl-CoA = N-acetyl-L-glutamate + CoA + H(+) [RHEA:24292]
  N(2)-acetyl-L-ornithine + L-glutamate = N-acetyl-L-glutamate + L-ornithine [RHEA:15349]
Step 2 of 4: acetylglutamate kinase (EC 2.7.2.8). Genes: argB (SAMN04488092_104319, A0A1H9DXJ8)
  N-acetyl-L-glutamate + ATP = N-acetyl-L-glutamyl 5-phosphate + ADP [RHEA:14629]
Step 3 of 4: N-acetyl-gamma-glutamyl-phosphate reductase (EC 1.2.1.38). Genes: argC (SAMN04488092_101143, A0A1H8YVB7)
  N-acetyl-L-glutamate 5-semialdehyde + phosphate + NADP(+) = N-acetyl-L-glutamyl 5-phosphate + NADPH + H(+) [RHEA:21588]
Step 4 of 4: acetylornithine transaminase (EC 2.6.1.11). Genes: argD (SAMN04488092_104142, A0A1H9DFZ7)
  N(2)-acetyl-L-ornithine + 2-oxoglutarate = N-acetyl-L-glutamate 5-semialdehyde + L-glutamate [RHEA:18049]

Sub-pathway: carbamoyl phosphate from bicarbonate
Step 1 of 1: carbamoyl-phosphate synthase (glutamine-hydrolyzing) (EC 6.3.5.5). Genes: carA (SAMN04488092_105187, A0A1H9EVC0)
  hydrogencarbonate + L-glutamine + 2 ATP + H2O = carbamoyl phosphate + L-glutamate + 2 ADP + phosphate + 2 H(+) [RHEA:18633]
  L-glutamine + H2O = L-glutamate + NH4(+) [RHEA:15889]
Step 1 of 1: carbamoyl-phosphate synthase (glutamine-hydrolyzing) (EC 6.3.5.5); carbamoyl-phosphate synthase (ammonia) (EC 6.3.4.16). Genes: carB (SAMN04488092_102463, A0A1H9BCQ9)
  hydrogencarbonate + L-glutamine + 2 ATP + H2O = carbamoyl phosphate + L-glutamate + 2 ADP + phosphate + 2 H(+) [RHEA:18633]
  hydrogencarbonate + NH4(+) + 2 ATP = carbamoyl phosphate + 2 ADP + phosphate + 2 H(+) [RHEA:18029]

Sub-pathway: L-arginine from L-ornithine and carbamoyl phosphate
Step 2 of 3: argininosuccinate synthase (EC 6.3.4.5). Genes: argG (SAMN04488092_11559, A0A1H9JKM8)
  L-citrulline + L-aspartate + ATP = 2-(N(omega)-L-arginino)succinate + AMP + diphosphate + H(+) [RHEA:10932]
Step 3 of 3: argininosuccinate lyase (EC 4.3.2.1). Genes: argH (SAMN04488092_102219, A0A1H9APN5)
  2-(N(omega)-L-arginino)succinate = fumarate + L-arginine [RHEA:24020]
